Central Metabolism in Bartonella koehlerae C 29
Subsystem of EMBL GEMs Bartonella koehlerae C 29, a genome-scale metabolic model of Bartonella koehlerae C 29. It holds 3 reactions and 3 genes.
The model file names no subsystems; reactions are grouped by the subsystem or pathway that their identifiers have in BiGG, VMH, KEGG or MetaCyc, so a group may be only a fragment of its pathway.

1. Glycerol-3-phosphate dehydrogenase (FAD) (G3PD), EC 1.1.99.5
   FAD + Glycerol 3-phosphate => Dihydroxyacetone phosphate + FADH2  (cytosol)
   Genes: WP_034459234.1

2. Inositol 2-dehydrogenase (INS2D), EC 1.1.1.18
   Myo-Inositol + NAD+ => H+ + NADH + 2-Inosose  (cytosol)
   Genes: WP_034459878.1

3. Pyruvate,phosphate dikinase. (PPDK), EC 2.7.9.1
   ATP + Phosphate + Pyruvate => AMP + H+ + Phosphoenolpyruvate + Diphosphate  (cytosol)
   Genes: WP_034458753.1